Organism: Paraperlucidibaca baekdonensis. Proteins placed by automatic annotation (unreviewed entries).

Sub-pathway: sulfite from sulfate
Step 1 of 3: sulfate adenylyltransferase (EC 2.7.7.4). Genes: cysN (DFR26_1665, A0A3E0H419), cysD (DFR26_1666, A0A3E0H5V7)
  sulfate + ATP + H(+) = adenosine 5'-phosphosulfate + diphosphate [RHEA:18133]

Pathway: hydrogen sulfide biosynthesis (sulfur metabolism) in Paraperlucidibaca baekdonensis.
